5-phospho-alpha-D-ribose 1-diphosphate biosynthesis in Pseudoflavonifractor capillosus ATCC 29799

Class: Metabolic intermediate biosynthesis. Proteins placed by automatic annotation (unreviewed entries).

Sub-pathway: 5-phospho-alpha-D-ribose 1-diphosphate from D-ribose 5-phosphate (route I)
Step 1 of 1: ribose-phosphate diphosphokinase (EC 2.7.6.1). Genes: prs (BACCAP_00330, A6NQ60)
  D-ribose 5-phosphate + ATP = 5-phospho-alpha-D-ribose 1-diphosphate + AMP + H(+) [RHEA:15609]
